Organism: Prosthecochloris aestuarii DSM 271, genome GCF_000020625.1 (Chlorobiota); 6 of 7 orthologous groups of one pathway present.

- NqrA, Na+-transporting NADH:ubiquinone oxidoreductase, subunit NqrA (COG1726; EC 7.2.1.1): PAES_RS10650 (WP_012506674.1, 448 aa)
- NqrB, Na+-transporting NADH:ubiquinone oxidoreductase, subunit NqrB (COG1805; EC 7.2.1.1): PAES_RS10645 (WP_012506673.1, 384 aa)
- NqrC, Na+-transporting NADH:ubiquinone oxidoreductase, subunit NqrC (COG2869; EC 7.2.1.1): PAES_RS10640 (WP_012506672.1, 211 aa)
- NqrD, Na+-transporting NADH:ubiquinone oxidoreductase, subunit NqrD (COG1347; EC 7.2.1.1): PAES_RS10635 (WP_012506671.1, 209 aa)
- NqrE, Na+-transporting NADH:ubiquinone oxidoreductase, subunit NqrE (COG2209; EC 7.2.1.1): PAES_RS10630 (WP_012506670.1, 208 aa)
- NqrF, Na+-transporting NADH:ubiquinone oxidoreductase, subunit NqrF (COG2871; EC 7.2.1.1): PAES_RS10625 (WP_012506669.1, 409 aa)
Not found in this genome: NqrM (COG2991)

Pathway or system: Na+-translocating NADH dehydrogenase.
